9627 (GEMsforTrophicLevels): O-glycan metabolism
Organism: Vulpes vulpes
17 reactions and 29 genes.

1. HMR_7175, EC 2.4.1.148
   core 3 + UDP-N-acetylglucosamine -> core 4 + H+ + UDP  (Golgi apparatus)
   Genes: GCNT3

2. HMR 7197
   [protein] + serine -> [protein]-L-serine + H2O  (cytosol)

3. HMR_7436, EC 2.4.1.41
   [protein]-L-serine + UDP-N-acetyl-D-galactosamine -> H+ + Tn-antigen + UDP  (Golgi apparatus)
   Genes: GALNT15 or GALNT16 or GALNT9 or GALNT10 or GALNT2 or GALNT11 or GALNTL5 or GALNT14 or GALNT17 or GALNT7 or GALNTL6 or GALNT3 or GALNT8 or GALNT12 or GALNT5 or GALNT13 or GALNT18 or GALNT1 or GALNT6

4. Beta-1, 3-Galactosyl-O-Glycosyl-Glycoprotein Beta-1, 6-N-Acetylglucosaminyltransferase, EC 2.4.1.102
   Tn-antigen + UDP-N-acetylglucosamine -> G00031 + H+ + UDP  (Golgi apparatus)
   Genes: GCNT3 or GCNT4

5. HMR 7181, EC 2.4.1.-
   G00031 + UDP-galactose -> G00032 + H+ + UDP  (Golgi apparatus)
   Genes: B4GALT5

6. HMR_7183, EC 2.4.99.3
   CMP-N-acetylneuraminate + Tn-antigen -> CMP + H+ + sialyl-Tn antigen  (Golgi apparatus)
   Genes: ST6GALNAC1

7. HMR_7438, EC 2.4.1.122
   Tn-antigen + UDP-galactose -> H+ + T-antigen + UDP  (Golgi apparatus)
   Genes: C1GALT1 or C1GALT1C1

8. HMR_7171, EC 2.4.99.4
   CMP-N-acetylneuraminate + T-antigen -> CMP + H+ + sialyl-T antigen  (Golgi apparatus)
   Genes: ST3GAL2 or ST3GAL1 or ST3GAL4

9. HMR_7172, EC 2.4.99.3
   CMP-N-acetylneuraminate + sialyl-T antigen -> CMP + disialyl-T antigen + H+  (Golgi apparatus)
   Genes: ST6GALNAC1

10. HMR_7440, EC 2.4.1.102
   T-antigen + UDP-N-acetylglucosamine -> core 2 + H+ + UDP  (Golgi apparatus)
   Genes: GCNT3 or GCNT4

11. HMR_8255, EC 2.4.1.-
   core 2 + UDP-N-acetylglucosamine -> glcnac-alpha-1,4-core 2 + H+ + UDP  (Golgi apparatus)
   Genes: A4GNT

12. HMR_8254, EC 2.4.1.-
   T-antigen + UDP-N-acetylglucosamine -> glcnac-alpha-1,4-core 1 + H+ + UDP  (Golgi apparatus)
   Genes: A4GNT

13. HMR_8256
   Tn-antigen + UDP-N-acetyl-D-galactosamine -> core 5 + H+ + UDP  (Golgi apparatus)

14. HMR_8260
   Tn-antigen + UDP-N-acetyl-D-galactosamine -> core 7 + H+ + UDP  (Golgi apparatus)

15. HMR_8261
   Tn-antigen + UDP-galactose -> core 8 + H+ + UDP  (Golgi apparatus)

16. HMR_8258
   core 6 + UDP-galactose -> F1alpha + H+ + UDP  (Golgi apparatus)

17. Galnac Transferase, Golgi Apparatus, EC 2.4.1.41
   UDP-N-acetyl-D-galactosamine + Protein-Linked Serine Or Threonine Residue (O-Glycosylation Site) -> H+ + Tn-antigen + UDP  (Golgi apparatus)
   Genes: GALNT15 or GALNT9 or GALNT10 or GALNT2 or GALNT11 or GALNT14 or GALNT7 or GALNT3 or GALNT8 or GALNT12 or GALNT5 or GALNT13 or GALNT1 or GALNT6
   Evidence: PMID 10767557, 12417297, 12507512, 12634319, 15147861, 9765313

Genes: ST3GAL2, ST3GAL1, ST3GAL4, ST6GALNAC1, GCNT3, GCNT4, B4GALT5, GALNT15, GALNT16, GALNT9, GALNT10, GALNT2, GALNT11, GALNTL5, GALNT14, GALNT17, GALNT7, GALNTL6, GALNT3, GALNT8, GALNT12, GALNT5, GALNT13, GALNT18, GALNT1, GALNT6, C1GALT1, C1GALT1C1, A4GNT